Pyrimidine metabolism in Paucisalibacillus globulus DSM 18846
Subsystem of EMBL GEMs Paucisalibacillus globulus DSM 18846, a genome-scale metabolic model of Paucisalibacillus globulus DSM 18846. It holds 4 reactions and 3 genes.
The model file names no subsystems; reactions are grouped by the subsystem or pathway that their identifiers have in BiGG, VMH, KEGG or MetaCyc, so a group may be only a fragment of its pathway.

1. DCMP deaminase (DCMPDA), EC 3.5.4.12
   DCMP + H+ + H2O <=> DUMP + Ammonium  (cytosol)
   Genes: WP_026906250.1

2. Pyrimidine-nucleoside phosphorylase (cytosine) (PYNP1), EC 2.4.2.2
   Cytosine + Alpha-D-Ribose 1-phosphate => Cytidine + Phosphate  (cytosol)
   Genes: WP_026906608.1

3. ITP:cytidine 5'-phosphotransferase (ITCY), EC 2.7.1.48
   Cytidine + ITP => CMP + H+ + IDP  (cytosol)
   Genes: WP_051359341.1

4. Uridine kinase (ITP:Uridine) (URIK3), EC 2.7.1.48
   ITP + Uridine => H+ + IDP + UMP  (cytosol)
   Genes: WP_051359341.1

Genes: WP_026906250.1, WP_051359341.1, WP_026906608.1